Histidine biosynthesis in Catellatospora IY07-71

Genome GCF_018326265.1 (Actinomycetota); 11 of 11 orthologous groups present.

- PrsA, Phosphoribosylpyrophosphate synthetase (COG0462; EC 2.7.6.1): CS0771_RS09145 (WP_212840599.1, 326 aa)
  D-ribose 5-phosphate + ATP = 5-phospho-alpha-D-ribose 1-diphosphate + AMP + H(+)
- HisG, ATP phosphoribosyltransferase (COG0040; EC 2.4.2.17): CS0771_RS18645 (WP_212842170.1, 281 aa)
  1-(5-phospho-beta-D-ribosyl)-ATP + diphosphate = 5-phospho-alpha-D-ribose 1-diphosphate + ATP
- HisI2, Phosphoribosyl-ATP pyrophosphohydrolase (COG0140; EC 3.6.1.31): CS0771_RS18640 (WP_212842169.1, 90 aa)
  1-(5-phospho-beta-D-ribosyl)-ATP + H2O = 1-(5-phospho-beta-D-ribosyl)-5'-AMP + diphosphate + H(+)
- HisI1, Phosphoribosyl-AMP cyclohydrolase (COG0139; EC 3.5.4.19): CS0771_RS36185 (WP_305835643.1, 124 aa)
  1-(5-phospho-beta-D-ribosyl)-5'-AMP + H2O = 1-(5-phospho-beta-D-ribosyl)-5-[(5-phospho-beta-D-ribosylamino)methylideneamino]imidazole-4-carboxamide
- HisA, Phosphoribosylformimino-5-aminoimidazole carboxamide ribonucleotide (ProFAR) isomerase (COG0106; EC 5.3.1.16): CS0771_RS36355 (WP_212845192.1, 239 aa)
  1-(5-phospho-beta-D-ribosyl)-5-[(5-phospho-beta-D-ribosylamino)methylideneamino]imidazole-4-carboxamide = 5-[(5-phospho-1-deoxy-D-ribulos-1-ylimino)methylamino]-1-(5-phospho-beta-D-ribosyl)imidazole-4-carboxamide
- HisF, Imidazole glycerol-phosphate, synthase subunit (COG0107; EC 4.3.2.10): CS0771_RS36340 (WP_212845189.1, 252 aa)
  5-[(5-phospho-1-deoxy-D-ribulos-1-ylimino)methylamino]-1-(5-phospho-beta-D-ribosyl)imidazole-4-carboxamide + L-glutamine = D-erythro-1-(imidazol-4-yl)glycerol 3-phosphate + 5-amino-1-(5-phospho-beta-D-ribosyl)imidazole-4-carboxamide + L-glutamate + H(+)
- HisH, Imidazole glycerol-phosphate synthase, glutamine amidotransferase subunit (COG0118; EC 4.3.2.10): CS0771_RS36365 (WP_212845194.1, 209 aa)
  5-[(5-phospho-1-deoxy-D-ribulos-1-ylimino)methylamino]-1-(5-phospho-beta-D-ribosyl)imidazole-4-carboxamide + L-glutamine = D-erythro-1-(imidazol-4-yl)glycerol 3-phosphate + 5-amino-1-(5-phospho-beta-D-ribosyl)imidazole-4-carboxamide + L-glutamate + H(+)
- HisB2, Imidazole glycerol-phosphate dehydratase (COG0131; EC 4.2.1.19): CS0771_RS36370 (WP_212845195.1, 204 aa)
  D-erythro-1-(imidazol-4-yl)glycerol 3-phosphate = 3-(imidazol-4-yl)-2-oxopropyl phosphate + H2O
- HisB1/GmhB, Histidinol phosphatase, HAD superfamily (COG0241; EC 3.1.3.15): CS0771_RS19495 (WP_244870889.1, 517 aa), CS0771_RS29360 (WP_212844023.1, 518 aa)
  L-histidinol phosphate + H2O = L-histidinol + phosphate
- HIS2, Histidinol phosphatase, PHP family (COG1387; EC 3.1.3.15): CS0771_RS13545 (WP_212841293.1, 575 aa), CS0771_RS19920 (WP_212842381.1, 348 aa), CS0771_RS38040 (WP_212845451.1, 291 aa)
  L-histidinol phosphate + H2O = L-histidinol + phosphate
- HisD, Histidinol dehydrogenase (COG0141; EC 1.1.1.23): CS0771_RS31315 (WP_244871426.1, 448 aa), CS0771_RS36380 (WP_212845197.1, 446 aa)
  L-histidinol + 2 NAD(+) + H2O = L-histidine + 2 NADH + 3 H(+)
